Organism: Chlorocebus sabaeus. Proteins placed by automatic annotation (unreviewed entries).

Sub-pathway: XMP from IMP
Step 1 of 1: IMP dehydrogenase (EC 1.1.1.205). Genes: IMPDH (A0A0D9RCH9)
  IMP + NAD(+) + H2O = XMP + NADH + H(+) [RHEA:11708]

Pathway: XMP biosynthesis via de novo pathway (purine metabolism) in Chlorocebus sabaeus.
